Pathway: Ribosome - Candidatus Giovannonibacteria bacterium NC_groundwater_467_Ag_B-0.1um_47_26
KEGG pathway gbg03010
Organism: Candidatus Giovannonibacteria bacterium NC_groundwater_467_Ag_B-0.1um_47_26 (Prokaryotes > Bacteria > Bacteria incertae sedis > Bacteria candidate phyla)
Genes are placed on KEGG's reference pathway by orthology. The organism may not use every step.
Only part of this genome's gene assignments is listed here.
Class: Genetic Information Processing > Translation

Genes:
  rplK (HYW15_01350): large subunit ribosomal protein L11 [K02867]
  rplN (HYW15_00205): large subunit ribosomal protein L14 [K02874]
  HYW15_00155: uL15 family ribosomal protein [K02876]
  rplP (HYW15_00220): large subunit ribosomal protein L16 [K02878]
  rplQ (HYW15_02195): large subunit ribosomal protein L17 [K02879]
  HYW15_00165: 50S ribosomal protein L18 [K02881]
  rplT (HYW15_03820): large subunit ribosomal protein L20 [K02887]
  rplU (HYW15_02380): large subunit ribosomal protein L21 [K02888]
  rplV (HYW15_00230): large subunit ribosomal protein L22 [K02890]
  rpmA (HYW15_02350): large subunit ribosomal protein L27 [K02899]
  rpmC (HYW15_00215): large subunit ribosomal protein L29 [K02904]
  rplC (HYW15_00260): large subunit ribosomal protein L3 [K02906]
  rpmE (HYW15_02820): large subunit ribosomal protein L31 [K02909]
  rpmF (HYW15_02070): large subunit ribosomal protein L32 [K02911]
  rpmG (HYW15_02675): large subunit ribosomal protein L33 [K02913]
  rpmH (HYW15_00505): large subunit ribosomal protein L34 [K02914]
  rpmJ (HYW15_02170): large subunit ribosomal protein L36 [K02919]
  rplE (HYW15_00195): large subunit ribosomal protein L5 [K02931]
  rplL (HYW15_01925): large subunit ribosomal protein L7/L12 [K02935]
  rplI (HYW15_02355): large subunit ribosomal protein L9 [K02939]
  rpsK (HYW15_02180): small subunit ribosomal protein S11 [K02948]
  rpsL (HYW15_00295): small subunit ribosomal protein S12 [K02950]
  rpsM (HYW15_02175): small subunit ribosomal protein S13 [K02952]
  rpsO (HYW15_00665): small subunit ribosomal protein S15 [K02956]
  rpsP (HYW15_02640): small subunit ribosomal protein S16 [K02959]
  rpsQ (HYW15_00210): small subunit ribosomal protein S17 [K02961]
  rpsS (HYW15_00235): small subunit ribosomal protein S19 [K02965]
  rpsB (HYW15_02815): small subunit ribosomal protein S2 [K02967]
  rpsC (HYW15_00225): small subunit ribosomal protein S3 [K02982]
  rpsD (HYW15_02185): small subunit ribosomal protein S4 [K02986]
  rpsE (HYW15_00160): small subunit ribosomal protein S5 [K02988]
  rpsF (HYW15_03240): small subunit ribosomal protein S6 [K02990]
  rpsG (HYW15_00290): small subunit ribosomal protein S7 [K02992]
  rpsH (HYW15_00175): small subunit ribosomal protein S8 [K02994]
  rpsI (HYW15_02205): small subunit ribosomal protein S9 [K02996]
